Organism: Setaria italica
Source: SetariaCyc table of 20230103 (computationally predicted pathway/genome database)

Reaction steps:
1. quercetin + 3'-phosphoadenylyl-sulfate => H+ + adenosine 3',5'-bisphosphate + quercetin 3-sulfate (EC 2.8.2.25)
   enzyme: quercetin 3-sulfotransferase, encoded by Seita.5G129800, Seita.6G209100, Seita.6G170900, Seita.6G209300, Seita.7G079200, Seita.7G079100, Seita.7G174200, Seita.4G111300, Seita.3G262800, Seita.8G085000, Seita.2G385200, Seita.2G380700, Seita.2G385300
2. quercetin 3-sulfate + 3'-phosphoadenylyl-sulfate => adenosine 3',5'-bisphosphate + H+ + quercetin-3,3'-bissulfate (EC 2.8.2.26)
   no enzyme is linked to this step in the database
3. quercetin-3,3'-bissulfate + 3'-phosphoadenylyl-sulfate => adenosine 3',5'-bisphosphate + quercetin 3,3',7-trissulfate (EC 2.8.2.28)
   no enzyme is linked to this step in the database
4. quercetin 3,3',7-trissulfate + 3'-phosphoadenylyl-sulfate => adenosine 3',5'-bisphosphate + H+ + quercetin 3, 3', 4', 7-tetrasulfate
   no enzyme is linked to this step in the database
5. quercetin 3-sulfate + 3'-phosphoadenylyl-sulfate => adenosine 3',5'-bisphosphate + H+ + quercetin-3,4'-bissulfate (EC 2.8.2.27)
   enzyme: quercetin 3-sulfate 4'-sulfotransferase, encoded by Seita.7G174300
   follows step 1
6. quercetin-3,4'-bissulfate + 3'-phosphoadenylyl-sulfate => adenosine 3',5'-bisphosphate + quercetin 3, 4', 7-trisulfate
   no enzyme is linked to this step in the database
7. quercetin 3, 4', 7-trisulfate + 3'-phosphoadenylyl-sulfate => adenosine 3',5'-bisphosphate + H+ + quercetin 3, 3', 4', 7-tetrasulfate
   no enzyme is linked to this step in the database
8. S-adenosyl-L-methionine + quercetin => H+ + isorhamnetin + S-adenosyl-L-homocysteine (EC 2.1.1.42)
   no enzyme is linked to this step in the database
9. isorhamnetin + 3'-phosphoadenylyl-sulfate => adenosine 3',5'-bisphosphate + H+ + isorhamnetin 3-sulfate
   no enzyme is linked to this step in the database
10. isorhamnetin 3-sulfate + 3'-phosphoadenylyl-sulfate => H+ + adenosine 3',5'-bisphosphate + isorhamnetin 3, 4'-bisulfate
   no enzyme is linked to this step in the database

Genes (14): Seita.5G129800, Seita.6G209100, Seita.6G170900, Seita.6G209300, Seita.7G079200, Seita.7G079100, Seita.7G174200, Seita.4G111300, Seita.3G262800, Seita.8G085000, Seita.2G385200, Seita.2G380700, Seita.2G385300, Seita.7G174300

The pathway described above is: quercetin sulfate biosynthesis

Identifier: PWY-6199
Synonyms: quercetin sulphate biosynthesis
Pathway class: Flavonol Biosynthesis
Linked pathways: quercetin -> flavonol biosynthesis -> quercetin glycoside biosynthesis (Arabidopsis) -> methylquercetin biosynthesis
Evidence in the reference record: experimental
References: PMID 17095238, 1309801, 1741382, 16666908

Summary (from the reference record of this pathway):
Flavonoids are a class of plant secondary metabolites widely distributed in the plant kingdom. Over 10,000 flavonoids have been described in the literature [PMID 17587669]. They display important functions as attractants for pollinators, protective agents against UV light and various pathogens, antibiotics, and signal molecules involved in symbiosis with Rhizobia. Apart from their biological functions, they are also known for their antioxidant and anticancer and other bioactivities in humans. Flavonoids are usually found as water-soluble glycosides. However, the occurrence of methoxylated, acylated or sulfated derivatives of flavonoids have also been reported in plants. The presence of over 80 different flavonoids sulfates has been reported from various plant species. Enzymatic sulfonation of flavonoids is catalyzed by a family of sulfotransferases (STs) that transfer the sulfonate group of 3'-phosphoadenylyl-sulfate to the hydroxyl group of a flavonoid to produce a sulfate flavonoid ester.
